Organism: Boechera stricta
Source: PlantRegMap (part 3 of 4)
Method: promoter scan with the factor's binding motif, no further support

Genes with the motif in their promoter, continued:
Bostr.25219s0342, Bostr.25219s0347, Bostr.25219s0357, Bostr.25219s0361, Bostr.25219s0368, Bostr.25219s0370, Bostr.25219s0371, Bostr.25219s0372, Bostr.25219s0383, Bostr.25219s0384, Bostr.25219s0385, Bostr.25219s0386, Bostr.25219s0391, Bostr.25219s0398, Bostr.25219s0405, Bostr.25219s0406, Bostr.25219s0409, Bostr.25219s0416, Bostr.25219s0417, Bostr.25219s0418, Bostr.25219s0421, Bostr.25219s0422, Bostr.25219s0432, Bostr.25219s0435, Bostr.25219s0439,
Bostr.25219s0441, Bostr.25219s0444, Bostr.25219s0450, Bostr.25219s0459, Bostr.25219s0469, Bostr.25219s0472, Bostr.25219s0473, Bostr.25219s0479, Bostr.25219s0494, Bostr.25219s0500, Bostr.25219s0503, Bostr.25219s0504, Bostr.25219s0507, Bostr.25219s0517, Bostr.25219s0526, Bostr.25219s0535, Bostr.25219s0538, Bostr.25219s0546, Bostr.25219s0550, Bostr.25219s0553, Bostr.25219s0554, Bostr.25219s0555, Bostr.25219s0563, Bostr.25219s0566, Bostr.25301s0001,
Bostr.25301s0003, Bostr.25375s0002, Bostr.25375s0017, Bostr.25375s0025, Bostr.25375s0026, Bostr.25375s0028, Bostr.25375s0034, Bostr.25375s0035, Bostr.25375s0037, Bostr.25463s0010, Bostr.25463s0016, Bostr.25463s0019, Bostr.25463s0025, Bostr.25463s0027, Bostr.25463s0035, Bostr.25463s0049, Bostr.25463s0059, Bostr.25463s0060, Bostr.25463s0067, Bostr.25463s0070, Bostr.25463s0071, Bostr.25463s0072, Bostr.25463s0073, Bostr.25463s0074, Bostr.25463s0088,
Bostr.25463s0089, Bostr.25463s0097, Bostr.25463s0101, Bostr.25463s0102, Bostr.25463s0107, Bostr.25463s0110, Bostr.25463s0116, Bostr.25463s0129, Bostr.25463s0144, Bostr.25463s0149, Bostr.25463s0150, Bostr.25463s0152, Bostr.25463s0155, Bostr.25463s0158, Bostr.25463s0173, Bostr.25463s0178, Bostr.25463s0191, Bostr.25463s0203, Bostr.25463s0205, Bostr.25463s0212, Bostr.25463s0216, Bostr.25463s0226, Bostr.25463s0227, Bostr.25463s0249, Bostr.25463s0250,
Bostr.25463s0254, Bostr.25463s0259, Bostr.25463s0262, Bostr.25463s0266, Bostr.25463s0271, Bostr.25463s0279, Bostr.25463s0286, Bostr.25463s0314, Bostr.25463s0317, Bostr.25463s0319, Bostr.25463s0329, Bostr.25463s0331, Bostr.25463s0337, Bostr.25463s0339, Bostr.25463s0342, Bostr.25463s0347, Bostr.25463s0348, Bostr.25463s0358, Bostr.25463s0365, Bostr.25463s0370, Bostr.25463s0385, Bostr.25463s0391, Bostr.25463s0393, Bostr.25463s0396, Bostr.25463s0413,
Bostr.25463s0427, Bostr.25494s0004, Bostr.25494s0023, Bostr.25494s0025, Bostr.25494s0028, Bostr.25494s0029, Bostr.25494s0030, Bostr.25494s0033, Bostr.25494s0037, Bostr.25494s0038, Bostr.25494s0039, Bostr.25494s0040, Bostr.25494s0045, Bostr.25517s0002, Bostr.25542s0007, Bostr.25542s0011, Bostr.25542s0017, Bostr.25542s0018, Bostr.25542s0024, Bostr.25542s0025, Bostr.25542s0029, Bostr.25542s0030, Bostr.25542s0032, Bostr.25542s0037, Bostr.25542s0040,
Bostr.25542s0050, Bostr.25542s0051, Bostr.25542s0052, Bostr.25542s0060, Bostr.25542s0062, Bostr.25542s0066, Bostr.25542s0069, Bostr.25542s0070, Bostr.25542s0079, Bostr.25542s0081, Bostr.25542s0088, Bostr.25542s0092, Bostr.25542s0096, Bostr.25542s0098, Bostr.25542s0102, Bostr.25542s0108, Bostr.25542s0119, Bostr.25542s0120, Bostr.25542s0122, Bostr.25542s0123, Bostr.25542s0126, Bostr.25542s0127, Bostr.25542s0129, Bostr.25542s0130, Bostr.25542s0134,
Bostr.25542s0142, Bostr.25542s0143, Bostr.25542s0155, Bostr.25542s0162, Bostr.25542s0166, Bostr.25542s0167, Bostr.25542s0169, Bostr.25542s0175, Bostr.25542s0176, Bostr.25542s0179, Bostr.25542s0180, Bostr.25542s0181, Bostr.25542s0187, Bostr.25542s0190, Bostr.25542s0202, Bostr.25542s0208, Bostr.25542s0215, Bostr.25542s0223, Bostr.25542s0226, Bostr.25542s0232, Bostr.25542s0233, Bostr.25542s0234, Bostr.25542s0238, Bostr.25542s0241, Bostr.25570s0015,
Bostr.25570s0016, Bostr.25570s0019, Bostr.25570s0023, Bostr.2570s0001, Bostr.2570s0004, Bostr.2570s0005, Bostr.2570s0016, Bostr.2570s0018, Bostr.2570s0019, Bostr.2570s0021, Bostr.2570s0026, Bostr.2570s0034, Bostr.2570s0040, Bostr.2570s0045, Bostr.2570s0047, Bostr.2570s0057, Bostr.2570s0059, Bostr.2570s0063, Bostr.2570s0066, Bostr.2570s0067, Bostr.2570s0069, Bostr.2570s0071, Bostr.2570s0072, Bostr.2570s0078, Bostr.2570s0079,
Bostr.2570s0081, Bostr.2570s0087, Bostr.2570s0089, Bostr.2570s0090, Bostr.2570s0092, Bostr.2570s0093, Bostr.2570s0095, Bostr.2570s0096, Bostr.2570s0101, Bostr.2570s0103, Bostr.2570s0110, Bostr.2570s0115, Bostr.2570s0128, Bostr.2570s0133, Bostr.2570s0135, Bostr.2570s0139, Bostr.2570s0145, Bostr.2570s0152, Bostr.2570s0153, Bostr.2570s0156, Bostr.2570s0158, Bostr.2570s0159, Bostr.2570s0163, Bostr.2570s0165, Bostr.2570s0179,
Bostr.2570s0190, Bostr.2570s0196, Bostr.2570s0198, Bostr.2570s0200, Bostr.2570s0214, Bostr.2570s0215, Bostr.2570s0224, Bostr.2570s0230, Bostr.2570s0239, Bostr.2570s0242, Bostr.2570s0243, Bostr.2570s0246, Bostr.2570s0252, Bostr.2570s0262, Bostr.2570s0263, Bostr.2570s0264, Bostr.2570s0270, Bostr.2570s0276, Bostr.2570s0277, Bostr.2570s0279, Bostr.2570s0283, Bostr.2570s0286, Bostr.2570s0297, Bostr.2570s0300, Bostr.2570s0302,
Bostr.2570s0303, Bostr.2570s0306, Bostr.2570s0310, Bostr.2570s0315, Bostr.2570s0320, Bostr.2570s0321, Bostr.2570s0323, Bostr.2570s0324, Bostr.2570s0328, Bostr.2570s0333, Bostr.2570s0343, Bostr.25849s0001, Bostr.25849s0004, Bostr.25849s0005, Bostr.25849s0006, Bostr.25849s0007, Bostr.25849s0019, Bostr.25849s0023, Bostr.25849s0026, Bostr.25993s0004, Bostr.25993s0006, Bostr.25993s0009, Bostr.25993s0013, Bostr.25993s0019, Bostr.25993s0021,
Bostr.25993s0027, Bostr.25993s0031, Bostr.25993s0037, Bostr.25993s0038, Bostr.25993s0048, Bostr.25993s0050, Bostr.25993s0059, Bostr.25993s0060, Bostr.25993s0061, Bostr.25993s0072, Bostr.25993s0080, Bostr.25993s0083, Bostr.25993s0086, Bostr.25993s0087, Bostr.25993s0088, Bostr.25993s0098, Bostr.25993s0102, Bostr.25993s0105, Bostr.25993s0111, Bostr.25993s0113, Bostr.25993s0114, Bostr.25993s0117, Bostr.25993s0119, Bostr.25993s0131, Bostr.25993s0132,
Bostr.25993s0134, Bostr.25993s0138, Bostr.25993s0142, Bostr.25993s0152, Bostr.25993s0155, Bostr.25993s0156, Bostr.25993s0168, Bostr.25993s0177, Bostr.25993s0185, Bostr.25993s0190, Bostr.25993s0193, Bostr.25993s0196, Bostr.25993s0207, Bostr.25993s0219, Bostr.25993s0227, Bostr.25993s0228, Bostr.25993s0229, Bostr.25993s0233, Bostr.25993s0235, Bostr.25993s0247, Bostr.25993s0259, Bostr.25993s0274, Bostr.25993s0289, Bostr.25993s0290, Bostr.25993s0296,
Bostr.25993s0298, Bostr.25993s0316, Bostr.25993s0339, Bostr.25993s0343, Bostr.25993s0353, Bostr.25993s0354, Bostr.25993s0357, Bostr.25993s0361, Bostr.25993s0364, Bostr.25993s0374, Bostr.25993s0376, Bostr.25993s0380, Bostr.25993s0390, Bostr.25993s0406, Bostr.25993s0407, Bostr.25993s0429, Bostr.25993s0431, Bostr.25993s0433, Bostr.25993s0444, Bostr.25993s0446, Bostr.25993s0448, Bostr.25993s0451, Bostr.25993s0459, Bostr.25993s0463, Bostr.25993s0467,
Bostr.25993s0473, Bostr.25993s0475, Bostr.25993s0476, Bostr.25993s0477, Bostr.25993s0490, Bostr.25993s0492, Bostr.25993s0497, Bostr.25993s0500, Bostr.25993s0509, Bostr.25993s0514, Bostr.25993s0520, Bostr.25993s0524, Bostr.25993s0525, Bostr.25993s0526, Bostr.25993s0528, Bostr.25993s0529, Bostr.25993s0534, Bostr.25993s0549, Bostr.25993s0559, Bostr.25993s0569, Bostr.25993s0574, Bostr.25993s0577, Bostr.25993s0580, Bostr.25993s0588, Bostr.25993s0590,
Bostr.25993s0593, Bostr.25993s0595, Bostr.25993s0600, Bostr.25993s0606, Bostr.25993s0607, Bostr.2618s0003, Bostr.2618s0005, Bostr.2618s0012, Bostr.2618s0017, Bostr.2618s0019, Bostr.2618s0020, Bostr.2618s0021, Bostr.2618s0024, Bostr.2618s0025, Bostr.2618s0030, Bostr.2618s0036, Bostr.2618s0037, Bostr.2618s0043, Bostr.2618s0054, Bostr.2618s0056, Bostr.26326s0011, Bostr.26326s0015, Bostr.26326s0016, Bostr.26326s0027, Bostr.26326s0028,
Bostr.26326s0033, Bostr.26326s0034, Bostr.26326s0041, Bostr.26326s0043, Bostr.26326s0052, Bostr.26326s0053, Bostr.26326s0056, Bostr.26326s0061, Bostr.26326s0070, Bostr.26326s0071, Bostr.26326s0077, Bostr.26326s0081, Bostr.26326s0093, Bostr.26326s0095, Bostr.26326s0100, Bostr.26326s0110, Bostr.26326s0111, Bostr.26326s0114, Bostr.26326s0115, Bostr.26326s0118, Bostr.26326s0119, Bostr.26326s0123, Bostr.26326s0126, Bostr.26326s0132, Bostr.26326s0138,
Bostr.26326s0139, Bostr.26326s0140, Bostr.26326s0141, Bostr.26326s0148, Bostr.26326s0151, Bostr.26326s0154, Bostr.26326s0155, Bostr.26326s0158, Bostr.26326s0159, Bostr.26326s0162, Bostr.26326s0164, Bostr.26326s0165, Bostr.26326s0167, Bostr.26326s0170, Bostr.26326s0171, Bostr.26326s0172, Bostr.2647s0001, Bostr.2651s0001, Bostr.26527s0003, Bostr.26527s0004, Bostr.26527s0005, Bostr.26527s0010, Bostr.26527s0016, Bostr.26527s0018, Bostr.26527s0019,
Bostr.26527s0023, Bostr.26527s0026, Bostr.26527s0028, Bostr.26527s0030, Bostr.26527s0031, Bostr.26527s0033, Bostr.26527s0053, Bostr.26527s0058, Bostr.26527s0065, Bostr.26527s0069, Bostr.26527s0070, Bostr.26527s0071, Bostr.26527s0074, Bostr.26527s0076, Bostr.26527s0079, Bostr.26527s0082, Bostr.26527s0083, Bostr.26527s0087, Bostr.26527s0088, Bostr.26527s0089, Bostr.26527s0092, Bostr.26527s0093, Bostr.26527s0094, Bostr.26527s0099, Bostr.26527s0102,
Bostr.26527s0104, Bostr.26527s0105, Bostr.26527s0115, Bostr.26527s0122, Bostr.26527s0124, Bostr.26527s0125, Bostr.26527s0126, Bostr.26527s0127, Bostr.26527s0129, Bostr.26527s0132, Bostr.26527s0133, Bostr.26527s0141, Bostr.26527s0144, Bostr.26527s0163, Bostr.26527s0165, Bostr.26527s0166, Bostr.26527s0167, Bostr.26527s0171, Bostr.26527s0172, Bostr.26527s0174, Bostr.26527s0179, Bostr.26527s0184, Bostr.26527s0189, Bostr.26527s0199, Bostr.26527s0201,
Bostr.26527s0202, Bostr.26527s0209, Bostr.26527s0210, Bostr.26527s0214, Bostr.26527s0221, Bostr.26527s0222, Bostr.26527s0237, Bostr.26527s0239, Bostr.26527s0240, Bostr.26527s0243, Bostr.26527s0245, Bostr.26527s0246, Bostr.26527s0251, Bostr.26527s0262, Bostr.26527s0264, Bostr.26527s0267, Bostr.26527s0268, Bostr.26527s0272, Bostr.26527s0276, Bostr.26527s0279, Bostr.26527s0280, Bostr.26527s0282, Bostr.26527s0283, Bostr.26527s0295, Bostr.26527s0305,
Bostr.26527s0311, Bostr.26527s0313, Bostr.26527s0316, Bostr.26527s0320, Bostr.26527s0326, Bostr.26527s0343, Bostr.26527s0349, Bostr.26527s0351, Bostr.26527s0352, Bostr.26527s0353, Bostr.26527s0356, Bostr.26527s0364, Bostr.26527s0366, Bostr.26527s0367, Bostr.26527s0376, Bostr.26527s0382, Bostr.26527s0396, Bostr.26527s0398, Bostr.26527s0399, Bostr.26527s0408, Bostr.26527s0409, Bostr.26527s0418, Bostr.26527s0429, Bostr.26527s0432, Bostr.26527s0433,
Bostr.26527s0435, Bostr.26527s0438, Bostr.26527s0439, Bostr.26527s0444, Bostr.26527s0445, Bostr.26527s0446, Bostr.26527s0449, Bostr.26527s0453, Bostr.26527s0463, Bostr.26527s0466, Bostr.26527s0467, Bostr.26527s0473, Bostr.26527s0474, Bostr.26613s0003, Bostr.26613s0008, Bostr.26675s0002, Bostr.26675s0005, Bostr.26675s0010, Bostr.26675s0023, Bostr.26675s0029, Bostr.26675s0030, Bostr.26675s0033, Bostr.26675s0034, Bostr.26675s0035, Bostr.26675s0039,
Bostr.26675s0045, Bostr.26675s0046, Bostr.26675s0052, Bostr.26675s0054, Bostr.26675s0061, Bostr.26675s0062, Bostr.26675s0064, Bostr.26675s0066, Bostr.26675s0070, Bostr.26675s0074, Bostr.26675s0075, Bostr.26675s0076, Bostr.26675s0078, Bostr.26675s0083, Bostr.26675s0084, Bostr.26675s0087, Bostr.26675s0095, Bostr.26675s0096, Bostr.26675s0102, Bostr.26675s0108, Bostr.26675s0109, Bostr.26675s0113, Bostr.26675s0115, Bostr.26675s0116, Bostr.26675s0117,
Bostr.26675s0126, Bostr.26675s0127, Bostr.26675s0130, Bostr.26675s0136, Bostr.26675s0143, Bostr.26675s0145, Bostr.26675s0146, Bostr.26675s0158, Bostr.26675s0163, Bostr.26675s0164, Bostr.26675s0170, Bostr.26675s0173, Bostr.26675s0178, Bostr.26675s0183, Bostr.26675s0191, Bostr.26675s0200, Bostr.26675s0208, Bostr.26675s0209, Bostr.26675s0213, Bostr.26675s0216, Bostr.26675s0219, Bostr.26675s0222, Bostr.26675s0224, Bostr.26675s0225, Bostr.26675s0227,
Bostr.26675s0228, Bostr.26675s0230, Bostr.26675s0231, Bostr.26675s0233, Bostr.26675s0234, Bostr.26675s0240, Bostr.26675s0244, Bostr.26675s0247, Bostr.26675s0249, Bostr.26675s0255, Bostr.26675s0256, Bostr.26675s0257, Bostr.26675s0260, Bostr.26675s0261, Bostr.26675s0262, Bostr.26675s0265, Bostr.26675s0268, Bostr.26675s0275, Bostr.26675s0278, Bostr.26675s0286, Bostr.26675s0289, Bostr.26675s0291, Bostr.26675s0295, Bostr.26675s0297, Bostr.26675s0303,
Bostr.26675s0304, Bostr.26675s0306, Bostr.26675s0309, Bostr.26675s0310, Bostr.26675s0317, Bostr.26675s0318, Bostr.26675s0320, Bostr.26675s0324, Bostr.26675s0325, Bostr.26675s0329, Bostr.26675s0333, Bostr.26675s0334, Bostr.26675s0343, Bostr.26675s0345, Bostr.26675s0350, Bostr.26675s0359, Bostr.26675s0360, Bostr.26675s0365, Bostr.26675s0367, Bostr.26675s0368, Bostr.26675s0370, Bostr.26675s0371, Bostr.26675s0374, Bostr.26675s0376, Bostr.26675s0380,
Bostr.26675s0381, Bostr.26675s0382, Bostr.26675s0387, Bostr.26675s0389, Bostr.26675s0399, Bostr.26675s0402, Bostr.26675s0409, Bostr.26675s0412, Bostr.26675s0413, Bostr.26675s0420, Bostr.26675s0425, Bostr.26675s0430, Bostr.26675s0437, Bostr.26675s0447, Bostr.26675s0448, Bostr.26833s0013, Bostr.26833s0014, Bostr.26833s0017, Bostr.26833s0021, Bostr.26833s0028, Bostr.26833s0030, Bostr.26833s0032, Bostr.26833s0045, Bostr.26833s0046, Bostr.26833s0047,
Bostr.26833s0050, Bostr.26833s0063, Bostr.26833s0064, Bostr.26833s0076, Bostr.26833s0082, Bostr.26833s0083, Bostr.26833s0084, Bostr.26833s0085, Bostr.26833s0099, Bostr.26833s0105, Bostr.26833s0113, Bostr.26833s0122, Bostr.26833s0124, Bostr.26833s0125, Bostr.26833s0126, Bostr.26833s0127, Bostr.26833s0128, Bostr.26833s0130, Bostr.26833s0131, Bostr.26833s0135, Bostr.26833s0146, Bostr.26833s0147, Bostr.26833s0149, Bostr.26833s0158, Bostr.26833s0164,
Bostr.26833s0165, Bostr.26833s0168, Bostr.26833s0187, Bostr.26833s0189, Bostr.26833s0191, Bostr.26833s0192, Bostr.26833s0200, Bostr.26833s0217, Bostr.26833s0225, Bostr.26833s0231, Bostr.26833s0232, Bostr.26833s0247, Bostr.26833s0251, Bostr.26833s0256, Bostr.26833s0259, Bostr.26833s0288, Bostr.26833s0297, Bostr.26833s0299, Bostr.26833s0305, Bostr.26833s0308, Bostr.26833s0317, Bostr.26833s0322, Bostr.26833s0331, Bostr.26833s0333, Bostr.26833s0337,
Bostr.26833s0341, Bostr.26833s0349, Bostr.26833s0350, Bostr.26833s0353, Bostr.26833s0355, Bostr.26833s0356, Bostr.26833s0370, Bostr.26833s0371, Bostr.26833s0379, Bostr.26833s0381, Bostr.26833s0382, Bostr.26833s0387, Bostr.26833s0388, Bostr.26833s0394, Bostr.26833s0407, Bostr.26833s0415, Bostr.26833s0417, Bostr.26833s0420, Bostr.26833s0422, Bostr.26833s0423, Bostr.26833s0429, Bostr.26833s0432, Bostr.26833s0436, Bostr.26833s0438, Bostr.26833s0441,
Bostr.26833s0443, Bostr.26833s0447, Bostr.26833s0451, Bostr.26833s0452, Bostr.26833s0453, Bostr.26833s0455, Bostr.26833s0458, Bostr.26833s0459, Bostr.26833s0460, Bostr.26833s0462, Bostr.26833s0463, Bostr.26833s0469, Bostr.26833s0470, Bostr.26833s0472, Bostr.26833s0481, Bostr.26833s0483, Bostr.26833s0495, Bostr.26833s0497, Bostr.26833s0502, Bostr.26833s0508, Bostr.26833s0510, Bostr.26833s0517, Bostr.26833s0518, Bostr.26833s0525, Bostr.26833s0526,
Bostr.26833s0527, Bostr.26833s0528, Bostr.26833s0529, Bostr.26833s0535, Bostr.26833s0541, Bostr.26833s0543, Bostr.26833s0545, Bostr.26833s0548, Bostr.26833s0554, Bostr.26833s0555, Bostr.26833s0563, Bostr.26833s0572, Bostr.26833s0573, Bostr.26833s0576, Bostr.26833s0595, Bostr.26833s0597, Bostr.26833s0608, Bostr.26833s0615, Bostr.26833s0616, Bostr.26833s0622, Bostr.26833s0624, Bostr.26833s0628, Bostr.26833s0633, Bostr.26833s0634, Bostr.26833s0635,
Bostr.26833s0636, Bostr.26833s0639, Bostr.26833s0642, Bostr.26833s0643, Bostr.26833s0646, Bostr.26833s0648, Bostr.26833s0655, Bostr.26833s0658, Bostr.26833s0659, Bostr.26833s0668, Bostr.26833s0673, Bostr.26833s0676, Bostr.26833s0682, Bostr.26833s0687, Bostr.26833s0690, Bostr.26833s0694, Bostr.26833s0696, Bostr.26833s0697, Bostr.26833s0701, Bostr.26833s0707, Bostr.26833s0741, Bostr.26833s0749, Bostr.26833s0764, Bostr.26833s0769, Bostr.26833s0775,
Bostr.26833s0780, Bostr.26833s0782, Bostr.26833s0786, Bostr.26833s0787, Bostr.26833s0788, Bostr.26833s0795, Bostr.26833s0813, Bostr.26833s0814, Bostr.26833s0822, Bostr.26833s0824, Bostr.26833s0827, Bostr.26833s0828, Bostr.26833s0829, Bostr.26833s0830, Bostr.26833s0831, Bostr.26833s0834, Bostr.26833s0840, Bostr.26833s0841, Bostr.26833s0847, Bostr.26833s0852, Bostr.26833s0856, Bostr.26833s0873, Bostr.26833s0876, Bostr.26833s0877, Bostr.26833s0878,
Bostr.26833s0879, Bostr.26833s0882, Bostr.26833s0896, Bostr.26833s0899, Bostr.26833s0901, Bostr.26833s0909, Bostr.26833s0911, Bostr.26833s0923, Bostr.26833s0933, Bostr.26833s0950, Bostr.26833s0953, Bostr.26833s0955, Bostr.26833s0956, Bostr.26833s0957, Bostr.26833s0963, Bostr.26833s0964, Bostr.26833s0965, Bostr.26833s0969, Bostr.26833s0972, Bostr.26833s0980, Bostr.26959s0001, Bostr.26959s0004, Bostr.26959s0009, Bostr.26959s0010, Bostr.26959s0011,
Bostr.26959s0014, Bostr.26959s0021, Bostr.26959s0026, Bostr.26959s0028, Bostr.26959s0057, Bostr.26959s0060, Bostr.26959s0066, Bostr.26959s0079, Bostr.26959s0081, Bostr.26959s0082, Bostr.26959s0086, Bostr.26959s0087, Bostr.26959s0088, Bostr.26959s0093, Bostr.26959s0094, Bostr.26959s0100, Bostr.26959s0105, Bostr.26959s0107, Bostr.26959s0111, Bostr.26959s0113, Bostr.26959s0114, Bostr.26959s0115, Bostr.26959s0120, Bostr.26959s0147, Bostr.26959s0153,
Bostr.26959s0154, Bostr.26959s0155, Bostr.26959s0160, Bostr.26959s0174, Bostr.26959s0193, Bostr.26959s0196, Bostr.26959s0202, Bostr.26959s0203, Bostr.26959s0205, Bostr.26959s0216, Bostr.26959s0217, Bostr.26959s0225, Bostr.26959s0229, Bostr.26959s0231, Bostr.26959s0235, Bostr.26959s0237, Bostr.26959s0249, Bostr.26959s0250, Bostr.26959s0252, Bostr.26959s0258, Bostr.26959s0261, Bostr.26959s0262, Bostr.26959s0263, Bostr.26959s0274, Bostr.26959s0276,
Bostr.26959s0286, Bostr.26959s0290, Bostr.26959s0292, Bostr.26959s0305, Bostr.26959s0306, Bostr.26959s0310, Bostr.26959s0313, Bostr.26959s0315, Bostr.26959s0344, Bostr.26959s0345, Bostr.26959s0346, Bostr.26959s0347, Bostr.26959s0348, Bostr.26959s0350, Bostr.26959s0357, Bostr.26959s0364, Bostr.26959s0369, Bostr.26959s0371, Bostr.26959s0385, Bostr.26959s0387, Bostr.26959s0392, Bostr.26959s0417, Bostr.26959s0419, Bostr.26959s0429, Bostr.26959s0432,
Bostr.26959s0436, Bostr.27299s0001, Bostr.27895s0001, Bostr.27895s0008, Bostr.27895s0017, Bostr.27895s0029, Bostr.27895s0032, Bostr.27895s0033, Bostr.27895s0034, Bostr.27895s0035, Bostr.27895s0039, Bostr.27895s0040, Bostr.27895s0043, Bostr.27895s0047, Bostr.27895s0058, Bostr.27895s0072, Bostr.27895s0075, Bostr.27895s0076, Bostr.27895s0080, Bostr.27895s0083, Bostr.27895s0087, Bostr.27895s0099, Bostr.27895s0116, Bostr.27895s0119, Bostr.27895s0122,
Bostr.27895s0128, Bostr.27895s0140, Bostr.27895s0143, Bostr.27895s0160, Bostr.27895s0168, Bostr.27895s0174, Bostr.27991s0002, Bostr.27991s0004, Bostr.27991s0005, Bostr.27991s0012, Bostr.27991s0016, Bostr.27991s0017, Bostr.27991s0018, Bostr.27991s0022, Bostr.27991s0027, Bostr.27991s0030, Bostr.27991s0031, Bostr.27991s0034, Bostr.27991s0042, Bostr.27991s0051, Bostr.27991s0052, Bostr.27991s0057, Bostr.27991s0059, Bostr.27991s0066, Bostr.27991s0070,
Bostr.27991s0083, Bostr.27991s0087, Bostr.27991s0089, Bostr.27991s0093, Bostr.27991s0097, Bostr.27991s0098, Bostr.27991s0101, Bostr.27991s0105, Bostr.27991s0113, Bostr.27991s0114, Bostr.27991s0116, Bostr.27991s0122, Bostr.27991s0124, Bostr.27991s0127, Bostr.27991s0131, Bostr.27991s0137, Bostr.27991s0141, Bostr.27991s0142, Bostr.27991s0146, Bostr.27991s0147, Bostr.27991s0149, Bostr.27991s0154, Bostr.27991s0156, Bostr.27991s0157, Bostr.27991s0161,
Bostr.27991s0163, Bostr.27991s0165, Bostr.27991s0167, Bostr.27991s0171, Bostr.27991s0183, Bostr.27991s0188, Bostr.27991s0190, Bostr.27991s0192, Bostr.27991s0193, Bostr.27991s0196, Bostr.27991s0202, Bostr.27991s0204, Bostr.27991s0209, Bostr.27991s0220, Bostr.27991s0221, Bostr.28160s0001, Bostr.28243s0004, Bostr.28243s0006, Bostr.28243s0012, Bostr.28243s0016, Bostr.28243s0019, Bostr.28243s0021, Bostr.28243s0023, Bostr.28243s0026, Bostr.28243s0028,
Bostr.28243s0036, Bostr.28243s0037, Bostr.28243s0038, Bostr.28243s0043, Bostr.28243s0049, Bostr.28243s0052, Bostr.28243s0053, Bostr.28243s0062, Bostr.28243s0064, Bostr.28243s0065, Bostr.28243s0071, Bostr.2837s0001, Bostr.28625s0004, Bostr.28625s0011, Bostr.28625s0012, Bostr.28625s0015, Bostr.28625s0016, Bostr.28625s0017, Bostr.28625s0021, Bostr.28625s0023, Bostr.28625s0027, Bostr.28625s0028, Bostr.28625s0031, Bostr.28625s0032, Bostr.28625s0034,
Bostr.28625s0038, Bostr.28625s0039, Bostr.28625s0045, Bostr.28625s0050, Bostr.28625s0053, Bostr.28625s0062, Bostr.28625s0066, Bostr.28625s0071, Bostr.28625s0072, Bostr.28625s0078, Bostr.28625s0086, Bostr.28625s0092, Bostr.28625s0095, Bostr.28625s0097, Bostr.28625s0098, Bostr.28625s0100, Bostr.28625s0111, Bostr.28625s0117, Bostr.28625s0121, Bostr.28625s0122, Bostr.28625s0133, Bostr.28625s0143, Bostr.28625s0148, Bostr.28625s0149, Bostr.28625s0156,
Bostr.28625s0166, Bostr.28625s0169, Bostr.28625s0170, Bostr.28625s0174, Bostr.28625s0180, Bostr.28625s0184, Bostr.28625s0188, Bostr.28625s0193, Bostr.28625s0203, Bostr.28625s0206, Bostr.28625s0209, Bostr.28625s0212, Bostr.28625s0213, Bostr.28625s0220, Bostr.28625s0221, Bostr.28625s0225, Bostr.28625s0234, Bostr.28625s0238, Bostr.28625s0240, Bostr.28625s0248, Bostr.28625s0253, Bostr.28625s0264, Bostr.28625s0276, Bostr.28625s0281, Bostr.28625s0285,
Bostr.28625s0286, Bostr.28625s0287, Bostr.28625s0291, Bostr.28625s0294, Bostr.28625s0296, Bostr.28625s0312, Bostr.28625s0321, Bostr.28794s0004, Bostr.28794s0010, Bostr.28794s0011, Bostr.28794s0012, Bostr.28794s0016, Bostr.28794s0019, Bostr.28794s0021, Bostr.28794s0026, Bostr.28794s0034, Bostr.28794s0040, Bostr.28830s0001, Bostr.28883s0001, Bostr.29027s0001, Bostr.2902s0001, Bostr.2902s0002, Bostr.2902s0011, Bostr.2902s0018, Bostr.2902s0019,
Bostr.2902s0020, Bostr.2902s0023, Bostr.2902s0024, Bostr.2902s0026, Bostr.2902s0033, Bostr.2902s0035, Bostr.2902s0039, Bostr.2902s0041, Bostr.2902s0042, Bostr.2902s0050, Bostr.2902s0053, Bostr.2902s0057, Bostr.2902s0059, Bostr.2902s0062, Bostr.2902s0063, Bostr.2902s0071, Bostr.2902s0075, Bostr.2902s0077, Bostr.2902s0080, Bostr.2902s0086, Bostr.2902s0098, Bostr.2902s0112, Bostr.2902s0113, Bostr.2902s0115, Bostr.2902s0119,
Bostr.2902s0120, Bostr.2902s0126, Bostr.2902s0131, Bostr.2902s0132, Bostr.2902s0145, Bostr.2902s0151, Bostr.2902s0159, Bostr.2902s0173, Bostr.2902s0185, Bostr.2902s0189, Bostr.2902s0194, Bostr.2902s0195, Bostr.2902s0196, Bostr.2902s0206, Bostr.2902s0216, Bostr.2902s0217, Bostr.2902s0222, Bostr.2902s0226, Bostr.2902s0229, Bostr.2902s0234, Bostr.2902s0237, Bostr.2902s0238, Bostr.2902s0242, Bostr.2902s0243, Bostr.2902s0246,
Bostr.2902s0247, Bostr.2902s0255, Bostr.2902s0261, Bostr.2902s0271, Bostr.2902s0278, Bostr.2902s0279, Bostr.2902s0293, Bostr.2902s0302, Bostr.2902s0303, Bostr.2902s0308, Bostr.2902s0313, Bostr.2902s0317, Bostr.2902s0332, Bostr.2902s0334, Bostr.2902s0341, Bostr.2902s0344, Bostr.2902s0347, Bostr.2902s0352, Bostr.2902s0358, Bostr.2902s0373, Bostr.2902s0377, Bostr.2902s0379, Bostr.2902s0383, Bostr.2902s0391, Bostr.2902s0401,
Bostr.29044s0004, Bostr.29044s0008, Bostr.29044s0019, Bostr.29044s0020, Bostr.29044s0022, Bostr.29044s0026, Bostr.29044s0029, Bostr.29044s0031, Bostr.29044s0032, Bostr.29044s0042, Bostr.29044s0043, Bostr.29044s0049, Bostr.29044s0050, Bostr.29044s0051, Bostr.29044s0052, Bostr.29044s0054, Bostr.29044s0059, Bostr.29044s0061, Bostr.29044s0064, Bostr.29044s0066, Bostr.29044s0075, Bostr.29044s0076, Bostr.29044s0078, Bostr.29044s0081, Bostr.29044s0083,
Bostr.29044s0085, Bostr.29044s0093, Bostr.29044s0097, Bostr.29044s0100, Bostr.29044s0102, Bostr.29044s0105, Bostr.29044s0107, Bostr.29044s0110, Bostr.29223s0004, Bostr.29223s0005, Bostr.29223s0007, Bostr.29223s0014, Bostr.29223s0016, Bostr.29223s0019, Bostr.29223s0022, Bostr.29223s0046, Bostr.29223s0055, Bostr.29223s0056, Bostr.29223s0064, Bostr.29223s0066, Bostr.29223s0068, Bostr.29223s0072, Bostr.29223s0073, Bostr.29223s0074, Bostr.29223s0076,
Bostr.29223s0078, Bostr.29223s0084, Bostr.29223s0087, Bostr.29223s0091, Bostr.29223s0095, Bostr.29223s0096, Bostr.29223s0100, Bostr.29223s0112, Bostr.29223s0115, Bostr.29223s0122, Bostr.29223s0123, Bostr.29223s0124, Bostr.29223s0126, Bostr.29223s0138, Bostr.29223s0145, Bostr.29223s0147, Bostr.29223s0157, Bostr.29223s0158, Bostr.29223s0160, Bostr.29223s0167, Bostr.29223s0169, Bostr.29223s0177, Bostr.29223s0178, Bostr.29223s0189, Bostr.29223s0190,
Bostr.29223s0192, Bostr.29223s0198, Bostr.29223s0199, Bostr.29223s0204, Bostr.29223s0207, Bostr.29223s0209, Bostr.29223s0210, Bostr.29223s0211, Bostr.29246s0008, Bostr.29246s0009, Bostr.29246s0015, Bostr.29246s0022, Bostr.29246s0023, Bostr.29246s0024, Bostr.29246s0025, Bostr.29246s0032, Bostr.29246s0040, Bostr.29246s0047, Bostr.29268s0007, Bostr.29268s0008, Bostr.29268s0013, Bostr.29344s0001, Bostr.29344s0002, Bostr.29344s0003, Bostr.29344s0004,
Bostr.29505s0001, Bostr.29505s0003, Bostr.29505s0005, Bostr.29505s0006, Bostr.29505s0012, Bostr.29505s0022, Bostr.29505s0027, Bostr.29505s0035, Bostr.29505s0036, Bostr.29505s0037, Bostr.29505s0039, Bostr.29505s0040, Bostr.29505s0042, Bostr.29514s0001, Bostr.29514s0005, Bostr.29514s0013, Bostr.29514s0018, Bostr.29514s0019, Bostr.29514s0024, Bostr.29514s0030, Bostr.29514s0032, Bostr.29514s0041, Bostr.29514s0042, Bostr.29514s0050, Bostr.29514s0052,
Bostr.29514s0054, Bostr.29514s0057, Bostr.29827s0001, Bostr.29827s0002, Bostr.29827s0007, Bostr.29827s0013, Bostr.29827s0014, Bostr.29827s0027, Bostr.29827s0028, Bostr.29827s0031, Bostr.29827s0036, Bostr.29827s0037, Bostr.29827s0043, Bostr.29827s0045, Bostr.29827s0054, Bostr.29827s0066, Bostr.29827s0070, Bostr.29827s0073, Bostr.29827s0075, Bostr.29827s0078, Bostr.29827s0086, Bostr.29827s0100, Bostr.29827s0108, Bostr.29827s0117, Bostr.29827s0123,
Bostr.29827s0130, Bostr.29827s0132, Bostr.29827s0136, Bostr.29827s0139, Bostr.29827s0145, Bostr.29827s0146, Bostr.29827s0169, Bostr.29827s0180, Bostr.29827s0190, Bostr.29827s0195, Bostr.29827s0196, Bostr.29827s0203, Bostr.29827s0205, Bostr.29827s0210, Bostr.29827s0216, Bostr.29827s0223, Bostr.29827s0224, Bostr.29827s0225, Bostr.29827s0226, Bostr.29827s0227, Bostr.29827s0230, Bostr.29827s0233, Bostr.29827s0237, Bostr.29827s0242, Bostr.29827s0249,
Bostr.29827s0250, Bostr.29827s0252, Bostr.29827s0253, Bostr.29827s0254, Bostr.29827s0255, Bostr.29827s0256, Bostr.29827s0257, Bostr.29827s0266, Bostr.29827s0270, Bostr.29827s0272, Bostr.29827s0280, Bostr.29827s0281, Bostr.29827s0283, Bostr.2983s0006, Bostr.2983s0009, Bostr.2983s0014, Bostr.2983s0027, Bostr.2983s0032, Bostr.2983s0035, Bostr.2983s0036, Bostr.2983s0038, Bostr.2983s0039, Bostr.2983s0042, Bostr.2983s0045, Bostr.2983s0052,
Bostr.2983s0058, Bostr.2983s0059, Bostr.2983s0063, Bostr.2983s0067, Bostr.2983s0071, Bostr.2983s0074, Bostr.2983s0075, Bostr.2983s0086, Bostr.2983s0089, Bostr.2983s0093, Bostr.2983s0094, Bostr.2983s0099, Bostr.2983s0100, Bostr.2983s0105, Bostr.2983s0125, Bostr.2983s0127, Bostr.2983s0128, Bostr.2983s0131, Bostr.2983s0135, Bostr.2983s0148, Bostr.2983s0151, Bostr.2983s0168, Bostr.2983s0191, Bostr.2983s0193, Bostr.2983s0196

Regulon: Bostr.0697s0149 targets
